Actn4
Organism: Mus musculus (translated from human by orthology)
Identifier: P57780
Protein name: Alpha-actinin-4

Regulation collected from pathway and interaction resources:
Phosphorylation at Tyr4 by Ptk2 [SIGNOR; PMID 23454549]; Egfr [PhosphoSite]
Phosphorylation at Tyr32 by Ptk2 [SIGNOR; PMID 23454549]; Egfr [PhosphoSite]
Phosphorylation at Tyr266 by Ptk2 [SIGNOR; PMID 23454549]